L-homocysteine biosynthesis in Nonomuraea polychroma

Class: Amino-acid biosynthesis. Proteins placed by automatic annotation (unreviewed entries).

Sub-pathway: L-homocysteine from S-adenosyl-L-homocysteine
Step 1 of 1: adenosylhomocysteinase (EC 3.13.2.1). Genes: ahcY (EDD27_10398, A0A438MNN0), ahcY (EDD27_10399, A0A438MNT3)
  S-adenosyl-L-homocysteine + H2O = L-homocysteine + adenosine [RHEA:21708]
